A KEGG organism pathway
Organism: Rhodanobacter glycinis (Prokaryotes > Bacteria > other Gammaproteobacteria > Rhodanobacter)
Genes are placed on KEGG's reference pathway by orthology. The organism may not use every step.
Only part of this genome's gene assignments is listed here.

Interactions and regulation (reference wiring, genes placed by orthology):
* Key: -> activation, -| inhibition, => induced expression, =| repressed expression, --- binding, -+- dissociation, ..> indirect effect, -/- lost interaction, ... state change.
* lpxA -> KDO2-lipid A

Genes:
* lpxA (CS053_13320): UDP-N-acetylglucosamine acyltransferase [K00677; EC 2.3.1.129]
* mprF (CS053_17605): phosphatidylglycerol lysyltransferase [K14205; EC 2.3.2.3]

The pathway described above: Cationic antimicrobial peptide (CAMP) resistance - Rhodanobacter glycinis
KEGG pathway rgl01503
Class: Human Diseases > Drug resistance: antimicrobial

Cationic antimicrobial peptides (CAMPs) play an important role in host defense against microbial infection and are key components of the innate immune response. These are found among all classes of life ranging from prokaryotes to humans. In addition to the natural peptides, thousands of synthetic variants have been produced. CAMPs weaken the integrity of the bacterial inner and outer membranes and subsequently kill bacterial cells. On the other hand, bacteria have developed a number of mechanisms against CAMPs. These resistance mechanisms include decreased affinity to CAMPs by substitution of anionic cell surface constituents with cationic molecules; biosynthesis and crosslinking of cell envelope components; external trapping mechanisms that bind or neutralize the CAMPs by direct secretion of proteins, or the release of CAMPs binding molecules from the host cell surface; membrane efflux pumps; and production of peptidases.
